A KEGG organism pathway
Organism: Polaribacter haliotis (Prokaryotes > Bacteria > Bacteroidota > Polaribacter)
Genes are placed on KEGG's reference pathway by orthology. The organism may not use every step.

[Genes]
- H9I45_14070: anthranilate synthase component I family protein [K01657; EC 4.1.3.27]
- H9I45_14075: aminodeoxychorismate/anthranilate synthase component II [K01658; EC 4.1.3.27]
- H9I45_03595: response regulator [K20263; EC 2.7.13.3]
- H9I45_10850: N-acyl homoserine lactonase family protein [K13075; EC 3.1.1.81]
- H9I45_04550: tandem-95 repeat protein [K20276]
- H9I45_12285: tandem-95 repeat protein [K20276]
- H9I45_00995: long-chain fatty acid--CoA ligase [K01897; EC 6.2.1.3]
- H9I45_01000: long-chain fatty acid--CoA ligase [K01897; EC 6.2.1.3]
- H9I45_02275: Crp/Fnr family transcriptional regulator [K10914]
- H9I45_08820: GTP cyclohydrolase [K01497; EC 3.5.4.25]
- ribD (H9I45_16000): bifunctional diaminohydroxyphosphoribosylaminopyrimidine deaminase/5-amino-6-(5-phosphoribosylamino)uracil reductase RibD [K11752; EC 3.5.4.26, 1.1.1.193]
- yidC (H9I45_04870): membrane protein insertase YidC [K03217]
- secDF (H9I45_14015): protein translocase subunit SecDF [K12257]
- secE (H9I45_14890): preprotein translocase subunit SecE [K03073]
- H9I45_01940: hypothetical protein [K03075]
- secG (H9I45_08145): preprotein translocase subunit SecG [K03075]
- secY (H9I45_07375): preprotein translocase subunit SecY [K03076]
- yajC (H9I45_03950): preprotein translocase subunit YajC [K03210]
- secA (H9I45_01140): preprotein translocase subunit SecA [K03070; EC 7.4.2.8]
- ftsY (H9I45_04580): signal recognition particle-docking protein FtsY [K03110]
- ffh (H9I45_01585): signal recognition particle protein [K03106; EC 3.6.5.4]

Name of this pathway: Quorum sensing - Polaribacter haliotis
KEGG pathway phal02024
Class: Cellular Processes > Cellular community - prokaryotes
